One subsystem of 2339233.3 (emmamglass/ProbioticsAndWomensHealth), a genome-scale metabolic model of Enterobacter chuandaensis: 13 reactions and 25 genes.
The model file names no subsystems; reactions are grouped by the subsystem or pathway that their identifiers have in BiGG, VMH, KEGG or MetaCyc, so a group may be only a fragment of its pathway.
Identifiers like min:Minf_1669 are KEGG genes, often of other species, which seem to stand in for this genome's matching genes.

1. 5,10-methylenetetrahydromethanopterin:glycine hydroxymethyltransferase, EC 2.1.2.-, 2.1.2.1
   H4MPT + L-Serine <-> 5,10-Methylenetetrahydromethanopterin + H2O + Glycine  (cytosol)
   Genes: min:Minf_1669 or aji:C0Z10_10315 or esh:C1N69_16960

2. RXN-2962, EC 1.-.-.-, 1.1.1.284
   S-(Hydroxymethyl)glutathione + NAD <-> S-Formylglutathione + NADH + H+  (cytosol)
   Genes: acac:EYQ97_13520 or ecln:ECNIH4_12025

3. S-FORMYLGLUTATHIONE-HYDROLASE-RXN, EC 3.1.2.12
   H2O + S-Formylglutathione <-> GSH + Formate + H+  (cytosol)
   Genes: ecln:ECNIH4_07595

4. Formate dehydrogenase (NADP+), EC 1.17.1.10, 1.2.1.43
   NADP + Formate -> NADPH + CO2  (cytosol)
   Genes: toc:Toce_0785 or gur:Gura_3639 or dal:Dalk_2596

5. rxn07849, EC 1.2.99.5
   Formylmethanofuran + H2O <-> Methanofuran + Formate  (cytosol)
   Genes: afu:AF_0433

6. Fructose-Bisphosphate Aldolase, Putative, EC 4.1.2.13
   Glycerone-phosphate + Glyceraldehyde3-phosphate <-> D-fructose-1,6-bisphosphate  (cytosol)
   Genes: dov:DSCO28_33870 or eas:Entas_3602 or enc:ECL_03410 or ebg:FAI37_04905

7. Fructose-1,6-Bisphosphatase, Putative / D-Fructose-1,6-Bisphosphate 1-Phosphohydrolase, Putative / Fbpase, Putative, EC 3.1.3.11
   H2O + D-fructose-1,6-bisphosphate <-> Phosphate + D-fructose-6-phosphate  (cytosol)
   Genes: ecli:ECNIH5_21500 or esh:C1N69_02385 or ebg:FAI37_07275

8. Phosphofructokinase, EC 2.7.1.11
   ATP + D-fructose-6-phosphate <-> ADP + H+ + D-fructose-1,6-bisphosphate  (cytosol)
   Genes: ern:BFV67_08675 or ebg:FAI37_07230

9. D-Arabino-Hex-3-Ulose-6-Phosphate Isomerase, EC 5.3.1.27
   D-arabino-6-Phospho-hex-3-ulose <-> D-fructose-6-phosphate  (cytosol)
   Genes: eec:EcWSU1_A067

10. L-glutamate:coenzyme gamma-F420-2 (ADP-forming), EC 6.3.2.32
   Coenzyme F420 + ATP + L-Glutamate -> 5-O-({[(2S)-1-{[(1S)-1-carboxylato-4-{[(1S)-1-carboxylato-4-{[(1S)-1,3-dicarboxylatopropyl]amino}-4-oxobutyl]amino}-4-oxobutyl]amino}-1-oxopropan-2-yl]oxy}phosphinato)-1-deoxy-1-(8-hydroxy-2,4-dioxo-2H-pyrimido[4,5-b]quinolin-3-id-10(4H)-yl)-D-ribitol + ADP + Phosphate + H+  (cytosol)
   Genes: cman:A9D14_02485

11. carbon-monoxide,water:ferredoxin oxidoreductase, EC 1.2.7.4
   CO2 + 3 H+ + Reducedferredoxin <-> H2O + CO + Oxidizedferredoxin  (cytosol)
   Genes: shal:SHALO_1293 or dhy:DESAM_22496

12. Hydrogen:Coenzyme F420 Oxidoreductase, EC 1.12.98.1
   H+ + Coenzyme F420 + H2 <-> Reduced coenzyme F420  (cytosol)
   Genes: dfo:Dform_00936

13. (2S)-Lactyl-2-Diphospho-5'-Guanosine:7,8-Didemethyl-8-Hydroxy-5-Deazariboflavin Lactylphosphotransferase, EC 2.7.8.28
   7,8-didemethyl-8-hydroxy-5-deazariboflavin + lactyl-(2)-diphospho-(5')-guanosine -> 10-[(2S,3S,4R)-5-{[(1S)-1-carboxylatoethyl phosphonato]oxy}-2,3,4-trihydroxypentyl]-8-hydroxy- 2,4-dioxo-2H,3H,4H,10H-pyrimido[4,5-b]quinolin-3-ide + H+ + GMP  (cytosol)
   Genes: meb:Abm4_1487

Genes: min:Minf_1669, aji:C0Z10_10315, esh:C1N69_16960, acac:EYQ97_13520, ecln:ECNIH4_12025, toc:Toce_0785, gur:Gura_3639, dal:Dalk_2596, dov:DSCO28_33870, eas:Entas_3602, enc:ECL_03410, ebg:FAI37_04905, ecli:ECNIH5_21500, esh:C1N69_02385, ebg:FAI37_07275, cman:A9D14_02485, shal:SHALO_1293, dhy:DESAM_22496, ern:BFV67_08675, ebg:FAI37_07230, afu:AF_0433, ecln:ECNIH4_07595, dfo:Dform_00936, eec:EcWSU1_A067, meb:Abm4_1487

Subsystem: Methane metabolism